SARNP
Organism: Homo sapiens
Evidence: text mining, prediction, high-throughput screens or automatic expansion of pathway diagrams; not curated as such by hand
Identifier: P82979
Protein name: SAP domain-containing ribonucleoprotein

Text-mined or predicted regulation:
- Transcription factors without a cited paper, each regulates transcription of SARNP: CEBPZ [ReMap, DoRothEA confidence D]; CTCF, E2F1, FOXA1, STAT1, TAL1 [PAZAR, DoRothEA confidence D]; FOS, NFYA, NFYB, SP1 [ENCODE-proximal]; IRF3 [ENCODE-proximal, ReMap, DoRothEA confidence D]